Vibrio_splendidus_S52_bc47__testmultiplegenomes_RAST_fbamodel_SEED_model (TheMEMOLab/SalmonMicrobialGenomeAtlas_SMGA): genome-scale metabolic model of Vibrio splendidus
File Vibrio_splendidus_S52_bc47__testmultiplegenomes.RAST.fbamodel.sbml in the GitHub repository TheMEMOLab/SalmonMicrobialGenomeAtlas_SMGA.

The model has 1430 reactions, 1357 metabolites and 1108 genes. Metabolites by compartment: cytosol_0 1103, extracellular_0 254.
The model file names no subsystems; reactions are grouped by the subsystem or pathway that their identifiers have in BiGG, VMH, KEGG or MetaCyc, so a group may be only a fragment of its pathway.

Subsystems (reactions, genes):
- Reactions with no subsystem: 317, 257
- Transport: 159, 244
- Exchange and demand reactions: 130, 0
- Purine metabolism: 87, 81
- Pyrimidine metabolism: 64, 39
- Fatty acid biosynthesis: 35, 25
- Glycine, serine and threonine metabolism: 30, 41
- Arginine and proline metabolism: 26, 38
- Porphyrin and chlorophyll metabolism: 25, 23
- Alanine, aspartate and glutamate metabolism: 23, 34
- Glycolysis / Gluconeogenesis: 21, 32
- Cysteine and methionine metabolism: 20, 20
- Phenylalanine, tyrosine and tryptophan biosynthesis: 20, 18
- Lipopolysaccharide biosynthesis: 20, 20
- Ubiquinone and other terpenoid-quinone biosynthesis: 18, 20
- Pentose phosphate pathway: 16, 21
- Histidine metabolism: 15, 17
- Fatty acid elongation: 14, 7
- Nicotinate and nicotinamide metabolism: 14, 21
- Folate biosynthesis: 14, 16
- Pyruvate metabolism: 13, 16
- Pantothenate and CoA biosynthesis: 13, 10
- Fatty Acid Degradation: 12, 8
- Glyoxylate and dicarboxylate metabolism: 12, 17
- Galactose metabolism: 12, 14
- Lysine biosynthesis: 12, 8
- Terpenoid backbone biosynthesis: 12, 9
- Citrate cycle (TCA cycle): 11, 11
- Valine, leucine and isoleucine biosynthesis: 11, 11
- Propanoate metabolism: 10, 14
- Vitamin B6 metabolism: 10, 8
- Pentose and glucuronate interconversions: 10, 13
- Thiamine metabolism: 10, 9
- Amino sugar and nucleotide sugar metabolism: 10, 12
- Riboflavin metabolism: 9, 10
- One carbon pool by folate: 9, 9
- Phenylalanine metabolism: 8, 15
- biotin biosynthesis I: 8, 11
- Nitrogen metabolism: 7, 9
- Peptidoglycan biosynthesis: 7, 5
- Starch and sucrose metabolism: 7, 7
- Valine, leucine and isoleucine degradation: 7, 7
- Methane metabolism: 6, 6
- Fructose and mannose metabolism: 6, 6
- Glutathione metabolism: 6, 13
- Biotin metabolism: 6, 5
- Glycerophospholipid metabolism: 5, 4
- superpathway of chorismate metabolism: 5, 5
- Streptomycin biosynthesis: 5, 1
- molybdenum cofactor biosynthesis: 5, 7
- Taurine and hypotaurine metabolism: 3, 5
- Carbon fixation in photosynthetic organisms: 3, 4
- Lysine degradation: 3, 3
- Glycerolipid metabolism: 3, 8
- Sulfur metabolism: 3, 6
- Tyrosine metabolism: 3, 4
- D-Glutamine and D-glutamate metabolism: 3, 3
- adenosylcobalamin biosynthesis II (aerobic): 3, 2
- glycerol-3-phosphate to cytochrome bo oxidase electron transfer: 2, 1
- Carbon fixation pathways in prokaryotes: 2, 5
- Butanoate metabolism: 2, 6
- aerobic respiration I (cytochrome c): 2, 13
- Lipid A-core biosynthesis (E. coli K-12): 2, 2
- Inositol phosphate metabolism: 2, 1
- Phosphonate and phosphinate metabolism: 2, 2
- Lipoic acid metabolism: 2, 1
- Tryptophan metabolism: 2, 1
- D-Alanine metabolism: 2, 2
- Benzoate degradation: 2, 3
- long-chain fatty acid activation: 2, 4
- beta-Alanine metabolism: 2, 5
- bis(guanylyl molybdenum cofactor) biosynthesis: 2, 1
- (aminomethyl)phosphonate degradation: 1, 2
- glycerol degradation I: 1, 1
- superoxide radicals degradation: 1, 2
- ATP biosynthesis: 1, 17
- superpathway of methylglyoxal degradation: 1, 1
- sedoheptulose bisphosphate bypass: 1, 1
- pentose phosphate pathway (oxidative branch) I: 1, 1
- methanogenesis from H2 and CO2: 1, 2
- Biosynthesis of siderophore group nonribosomal peptides: 1, 3
- S-adenosyl-L-methionine cycle I: 1, 1
- superpathway of (Kdo)2-lipid A biosynthesis: 1, 1
- 2-deoxy-D-glucose 6-phosphate degradation: 1, 1
- sporopollenin precursors biosynthesis: 1, 1
- Cyanoamino acid metabolism: 1, 2
- L-lysine biosynthesis I: 1, 1
- superpathway of phospholipid biosynthesis I (bacteria): 1, 1
- Ascorbate and aldarate metabolism: 1, 1
- rubber biosynthesis: 1, 1
- glycerol degradation V: 1, 1
- formaldehyde oxidation II (glutathione-dependent): 1, 1
- heterolactic fermentation: 1, 2
- Biosynthesis of unsaturated fatty acids: 1, 1
- ophiobolin F biosynthesis: 1, 1
- L-ascorbate degradation I (bacterial, anaerobic): 1, 2
- Aminobenzoate degradation: 1, 3
- superpathway of histidine, purine, and pyrimidine biosynthesis: 1, 1
- 9-decynoate biosynthesis: 1, 4
- muropeptide degradation: 1, 1
- superpathway of purine nucleotides de novo biosynthesis II: 1, 1
- beta-alanine biosynthesis II: 1, 1
- thiamine diphosphate biosynthesis I (E. coli): 1, 2
- base-degraded thiamine salvage: 1, 1
- thiazole biosynthesis II (aerobic bacteria): 1, 1
- L-lysine degradation VII: 1, 0
- prenylated FMNH2 biosynthesis: 1, 2
- biotin biosynthesis II: 1, 1
- thiazole biosynthesis I (facultative anaerobic bacteria): 1, 1
- guanylyl molybdenum cofactor biosynthesis: 1, 1
- pyruvate fermentation to acetate and lactate I: 1, 4
- S-methyl-5'-thioadenosine degradation III: 1, 2
- bis(tungstenpterin) cofactor biosynthesis: 1, 3
- methylerythritol phosphate pathway I: 1, 1
- UDP-N-acetyl-beta-L-fucosamine biosynthesis: 1, 1
- lipoate biosynthesis and incorporation III (Bacillus): 1, 1
- glycogen degradation I: 1, 1
- iron reduction and absorption: 1, 0

Biomass reaction GramNegativeBiomass auto biomass: 0.154519 L-Phenylalanine + 0.00280616 Menaquinone 8 + 0.00280616 fe3 + 0.00280616 NADP + 0.0792636 L-Histidine + 0.219088 L-Glutamine + 0.0311453 Stearoylcardiolipin (B. subtilis) + 0.127801 L-Methionine + 0.00280616 CoA + 0.0250106 core oligosaccharide lipid A + 0.179456 L-Serine + 0.00280616 Ca2+ + 0.352233 L-Valine + 0.00280616 TPP + 0.0472019 L-Tryptophan + 0.0841036 CTP + 0.00280616 Cl- + 0.0908319 UTP + 0.0178801 dATP + 0.0311453 phosphatidylethanolamine dioctadecanoyl + 0.00280616 Pyridoxal phosphate + 0.211073 L-Threonine + 0.00280616 S-Adenosyl-L-methionine + 0.0250106 Bactoprenyl diphosphate + 0.00280616 K+ + 0.00280616 Spermidine + 0.200831 L-Aspartate + 0.0761465 L-Cysteine + 0.00280616 Heme + 0.0250106 Peptidoglycan polymer (n subunits) + 40.1102 ATP + 0.00280616 Mn2+ + 0.200831 L-Asparagine + 0.00280616 Zn2+ + 0.00280616 2-Demethylmenaquinone 8 + 0.246697 L-Arginine + 0.0178801 TTP + 0.00280616 Putrescine + 0.0141631 dGTP + 0.00280616 Sulfate + 0.00280616 Mg + 0.00280616 Calomide + 0.219088 L-Glutamate + DNA replication + 0.120677 L-Tyrosine + 0.50987 Glycine + 0.00280616 NAD + 0.00280616 Riboflavin + 0.00280616 ACP + Protein biosynthesis + 35.5403 H2O + 0.00280616 Ubiquinone-8 + 0.285438 L-Lysine + 0.00280616 Tetrahydrofolate + 0.0141631 dCTP + 0.00280616 UDP-N-acetylglucosamine + 0.427934 L-Alanine + 0.00280616 Co2+ + 0.0311453 Phosphatidylglycerol dioctadecanoyl + 0.00280616 10-Formyltetrahydrofolate + 0.135407 GTP + 0.00280616 FMN + 0.184355 L-Proline + 0.375389 L-Leucine + 0.241799 L-Isoleucine + 0.00280616 Fe2+ + 0.00280616 Siroheme + 0.00280616 Cu2+ + RNA transcription + 0.00280616 5-Methyltetrahydrofolate + 0.00280616 BIOT + 0.00280616 GSH + 0.00280616 FAD => 0.00280616 Cobinamide + 0.484605 PPi + 40 H+ + 0.00280616 apo-ACP + 0.00280616 Dimethylbenzimidazole + Biomass + 0.0250106 Peptidoglycan polymer (n-1 subunits) + 39.9972 Phosphate + 40 ADP